(R)-pantothenate biosynthesis in Moorena bouillonii PNG

Class: Cofactor biosynthesis. Proteins placed by automatic annotation (unreviewed entries).

Sub-pathway: (R)-pantoate from 3-methyl-2-oxobutanoate
Step 1 of 2: 3-methyl-2-oxobutanoate hydroxymethyltransferase (EC 2.1.2.11). Genes: panB (BJP37_29940, A0A1U7N9N3)
  (6R)-5,10-methylene-5,6,7,8-tetrahydrofolate + 3-methyl-2-oxobutanoate + H2O = 2-dehydropantoate + (6S)-5,6,7,8-tetrahydrofolate [RHEA:11824]

Sub-pathway: beta-alanine from L-aspartate
Step 1 of 1: aspartate 1-decarboxylase (EC 4.1.1.11). Genes: panD (BJP37_04030, A0A1U7MXA9), panD (BJP37_24970, A0A1U7N7B1)
  L-aspartate + H(+) = beta-alanine + CO2 [RHEA:19497]

Sub-pathway: (R)-pantothenate from (R)-pantoate and beta-alanine
Step 1 of 1: pantoate--beta-alanine ligase (AMP-forming) (EC 6.3.2.1); (d)CMP kinase (EC 2.7.4.25). Genes: panC/cmk (BJP37_28895, A0A1U7N926)
  (R)-pantoate + beta-alanine + ATP = (R)-pantothenate + AMP + diphosphate + H(+) [RHEA:10912]
  CMP + ATP = CDP + ADP [RHEA:11600]
  dCMP + ATP = dCDP + ADP [RHEA:25094]
